L-proline degradation into L-glutamate in Pseudomonas protegens CHA0

Class: Amino-acid degradation. Proteins placed by automatic annotation (unreviewed entries).

Sub-pathway: L-glutamate from L-proline
Step 2 of 2: L-glutamate gamma-semialdehyde dehydrogenase (EC 1.2.1.88); proline dehydrogenase (EC 1.5.5.2). Genes: putA (PFLCHA0_c05020, A0A2C9EF72)
  L-glutamate 5-semialdehyde + NAD(+) + H2O = L-glutamate + NADH + 2 H(+) [RHEA:30235]
  L-proline + a quinone = (S)-1-pyrroline-5-carboxylate + a quinol + H(+) [RHEA:23784]
